Organism: Croceivirga radicis. Proteins placed by automatic annotation (unreviewed entries).

Member: beta-ketoacyl-[acyl-carrier-protein] synthase III (EC 2.3.1.180). Genes: fabH (BUL40_14430, A0A1V6LNK9), fabH (BUL40_01765, A0A1V6LW08)
  malonyl-[ACP] + acetyl-CoA + H(+) = 3-oxobutanoyl-[ACP] + CO2 + CoA [RHEA:12080]
Member: 3-oxoacyl-[acyl-carrier-protein] reductase (EC 1.1.1.100). Genes: BUL40_07320 (A0A1V6LS73)
  a (3R)-hydroxyacyl-[ACP] + NADP(+) = a 3-oxoacyl-[ACP] + NADPH + H(+) [RHEA:17397]
Member: beta-ketoacyl-[acyl-carrier-protein] synthase I (EC 2.3.1.41); beta-ketoacyl-[acyl-carrier-protein] synthase II (EC 2.3.1.179). Genes: BUL40_01960 (A0A1V6LVY4)
  a fatty acyl-[ACP] + malonyl-[ACP] + H(+) = a 3-oxoacyl-[ACP] + holo-[ACP] + CO2 [RHEA:22836]
  (9Z)-hexadecenoyl-[ACP] + malonyl-[ACP] + H(+) = 3-oxo-(11Z)-octadecenoyl-[ACP] + holo-[ACP] + CO2 [RHEA:55040]
Other members. Genes: acpP (BUL40_01955, A0A1V6LVX9), BUL40_01770 (A0A1V6LWB8)

Pathway: fatty acid biosynthesis (lipid metabolism) in Croceivirga radicis.
